One subsystem of KBase model GCF_000513475.1, a genome-scale metabolic model of Candidatus Babela massiliensis: 11 reactions.
The model file names no subsystems; reactions are grouped by the subsystem or pathway that their identifiers have in BiGG, VMH, KEGG or MetaCyc, so a group may be only a fragment of its pathway.

reaction | equation | compartment | EC | gene rule | PMID
pyruvate:pyruvate acetaldehydetransferase (decarboxylating) | 2 Pyruvate + H+ => CO2 + ALCTT | cytosol | 2.2.1.6 | - | -
2,3-Dihydroxy-3-methylbutanoate:NADP+ oxidoreductase (isomerizing) | NADPH + H+ + ALCTT => NADP + 2,3-Dihydroxy-isovalerate | cytosol | 1.1.1.86 | - | -
2,3-Dihydroxy-3-methylbutanoate hydro-lyase | 2,3-Dihydroxy-isovalerate => H2O + 3-Methyl-2-oxobutanoate | cytosol | 4.2.1.9 | - | -
5,10-Methylenetetrahydrofolate:3-methyl-2-oxobutanoate hydroxymethyltransferase | H2O + 3-Methyl-2-oxobutanoate + 5-10-Methylenetetrahydrofolate => Tetrahydrofolate + 2-Dehydropantoate | cytosol | 2.1.2.11 | - | -
(R)-Pantoate:NADP+ 2-oxidoreductase | NADPH + H+ + 2-Dehydropantoate => NADP + Pantoate | cytosol | 1.1.1.169 | - | -
Pantothenate amidohydrolase | beta-Alanine + Pantoate => H2O + PAN | cytosol | 3.5.1.22 | - | -
ATP:pantothenate 4'-phosphotransferase | ATP + PAN => ADP + H+ + 4-phosphopantothenate | cytosol | 2.7.1.33 | - | -
(R)-4'-Phosphopantothenate:L-cysteine ligase | ATP + L-Cysteine + 4-phosphopantothenate => PPi + AMP + 2 H+ + (R)-4'-Phosphopantothenoyl-L-cysteine | cytosol | 6.3.2.5, 6.3.2.51 | - | -
N-[(R)-4'-Phosphopantothenoyl]-L-cysteine carboxy-lyase | H+ + (R)-4'-Phosphopantothenoyl-L-cysteine => CO2 + Phosphopantetheine | cytosol | 4.1.1.36 | - | -
acyl carrier protein synthase, mitochondrial | Adenosine 3-5-bisphosphate + 2 H+ + Phosphopantetheine => H2O + CoA | cytosol | - | - | -
[Acyl-carrier-protein] 4'-pantetheine-phosphohydrolase | 2 H+ + Phosphopantetheine + apo-ACP => H2O + ACP | cytosol | 3.1.4.14 | - | -

Subsystem: Pantothenate and CoA biosynthesis